L-phenylalanine degradation in Frankliniella occidentalis

Class: Amino-acid degradation. Proteins placed by automatic annotation (unreviewed entries).

Sub-pathway: acetoacetate and fumarate from L-phenylalanine
Step 1 of 6: phenylalanine 4-monooxygenase (EC 1.14.16.1). Genes: LOC113203845 (A0A6J1S039)
  (6R)-L-erythro-5,6,7,8-tetrahydrobiopterin + L-phenylalanine + O2 = (4aS,6R)-4a-hydroxy-L-erythro-5,6,7,8-tetrahydrobiopterin + L-tyrosine [RHEA:20273]
Step 5 of 6: maleylacetoacetate isomerase (EC 5.2.1.2). Genes: LOC113206445 (A0A6J1SAW4)
  4-maleylacetoacetate = 4-fumarylacetoacetate [RHEA:14817]
Step 6 of 6: fumarylacetoacetase (EC 3.7.1.2). Genes: LOC113212922 (A0A6J1T1Y1)
  4-fumarylacetoacetate + H2O = acetoacetate + fumarate + H(+) [RHEA:10244]
